# Tyrosine metabolism - Planococcus maritimus
KEGG pathway pmat00350
Organism: Planococcus maritimus (Prokaryotes > Bacteria > Bacilli > Planococcus)
The steps and any description are KEGG's general ones. This genome's genes are matched to them by orthology.
Only part of this genome's gene assignments is listed here.
Class: Metabolism > Amino acid metabolism

Reactions
- L-Tyrosine <=> 3-(4-Hydroxyphenyl)pyruvate. L-Tyrosine + 2-Oxoglutarate <=> 3-(4-Hydroxyphenyl)pyruvate + L-Glutamate (R00734, EC 2.6.1.1, 2.6.1.9). Catalysed by aspartate aminotransferase: BBI11_10040; histidinol-phosphate aminotransferase: BBI11_02410.
- Succinate semialdehyde => Succinate. Succinate semialdehyde + NAD+ + H2O <=> Succinate + NADH + H+ (R00713, EC 1.2.1.16). Catalysed by succinate-semialdehyde dehydrogenase / glutarate-semialdehyde dehydrogenase: gabD (BBI11_12015).
- Succinate semialdehyde => Succinate. Succinate semialdehyde + NADP+ + H2O <=> Succinate + NADPH + H+ (R00714, EC 1.2.1.16, 1.2.1.79). Catalysed by succinate-semialdehyde dehydrogenase / glutarate-semialdehyde dehydrogenase: gabD.
- 3,4-Dihydroxyphenylethyleneglycol <=> 3,4-Dihydroxymandelaldehyde. 3,4-Dihydroxyphenylethyleneglycol + NAD+ <=> 3,4-Dihydroxymandelaldehyde + NADH + H+ (R04880, EC 1.1.1.1). Catalysed by S-(hydroxymethyl)glutathione dehydrogenase / alcohol dehydrogenase: BBI11_14350.
